Fe-Mo cofactor biosynthesis in Roseiflexus castenholzii DSM 13941

Class: Cofactor biosynthesis. Proteins placed by automatic annotation (unreviewed entries).

Other members. Genes: Rcas_4042 (A7NR79)
